# Csa20g001100 targets

Organism: Camelina sativa
Source: PlantRegMap
Method: promoter motif matches that lie in conserved elements or pass the FunTFBS conservation filter

Targets with a functional binding site (FunTFBS) (63):
Csa09g075730, Csa12g003560, Csa11g069800, Csa01g013180, Csa07g057320, Csa09g086610, Csa17g029750, Csa17g007780, Csa17g020860, Csa05g009230, Csa07g037340, Csa11g074690, Csa05g095010, Csa20g037920, Csa14g026420, Csa15g005380, Csa12g010130, Csa02g068400, Csa14g003070, Csa14g020270, Csa17g025870, Csa05g012760, Csa09g071740, Csa14g026400, Csa14g030720,
Csa20g030340, Csa20g006190, Csa19g040710, Csa08g004470, Csa07g036540, Csa04g035650, Csa06g037770, Csa08g027900, Csa19g006630, Csa01g021570, Csa04g038620, Csa10g026490, Csa20g055410, Csa14g026700, Csa03g027370, Csa03g021490, Csa19g001450, Csa20g017980, Csa19g001090, Csa14g003080, Csa09g094910, Csa04g038330, Csa04g047570, Csa08g004510, Csa20g017940,
Csa14g018720, Csa01g001300, Csa16g055060, Csa16g040590, Csa16g032060, Csa06g048420, Csa07g059240, Csa13g008200, Csa18g014650, Csa11g017230, Csa17g030620, Csa02g002500, Csa16g022860
